A KEGG organism pathway
Organism: Methanosarcina horonobensis (Prokaryotes > Archaea > Methanobacteriota > Methanosarcina)
Derived from the reference map by orthology, which does not show that the pathway is active here.

[Reaction sequence 1]
1. Starch => D-Glucose 1-phosphate. Starch + Orthophosphate <=> Amylose + D-Glucose 1-phosphate (R02111, EC 2.4.1.1). Catalysed by glycogen phosphorylase: MSHOH_2371.
2. D-Glucose 1-phosphate <=> D-Glucose 6-phosphate (R08639, EC 5.4.2.2). Catalysed by phosphomannomutase / phosphoglucomutase: MSHOH_2522, MSHOH_3883.

[Further reactions]
- D-Glucose 1-phosphate => UDP-glucose. UTP + D-Glucose 1-phosphate <=> Diphosphate + UDP-glucose (R00289, EC 2.7.7.9). Catalysed by UTP--glucose-1-phosphate uridylyltransferase: MSHOH_0222.
- D-Glucose 6-phosphate <=> D-Fructose 6-phosphate (R00771, EC 5.3.1.9). Catalysed by glucose-6-phosphate isomerase, archaeal: MSHOH_3394.
- Starch <=> Dextrin + Maltose (R02112, EC 3.2.1.1). Catalysed by alpha-amylase: MSHOH_0535; alpha-amylase: MSHOH_0534.
- Maltodextrin => Maltose. Maltodextrin + H2O <=> Maltose (R11262, EC 3.2.1.1). Catalysed by alpha-amylase: MSHOH_0535; alpha-amylase: MSHOH_0534.
- D-Fructose => D-Fructose 6-phosphate. ATP + D-Fructose <=> ADP + D-Fructose 6-phosphate (R00760, EC 2.7.1.4). Catalysed by fructokinase: MSHOH_2188, MSHOH_2452.

[Compounds on the reference map, across all species]
UDP-glucose; D-Glucose; D-Fructose 6-phosphate; Sucrose; D-Glucose 6-phosphate; D-Fructose; D-Glucose 1-phosphate; Cellobiose; Maltose; Isomaltose; Starch; Dextran; GDP-glucose; ADP-glucose; CDP-glucose; beta-D-Glucose 1-phosphate; alpha,alpha'-Trehalose 6-phosphate; Amylose; Dextrin; Cellulose; beta-D-Glucoside; 1,3-beta-D-Glucan; Cyclomaltodextrin; alpha,alpha-Trehalose; alpha-D-Glucose 1,6-bisphosphate; Levanbiose; Cellodextrin; Maltodextrin; Sucrose 6'-phosphate; Maltose 6'-phosphate; (2,1-beta-D-Fructosyl)n; 6-Phospho-beta-D-glucosyl-(1,4)-D-glucose; 3-Ketosucrose; Levan; 1-alpha-D-[(1->4)-alpha-D-Glucosyl](n-1)-alpha-D-glucopyranoside; Sucrose 6-phosphate; alpha-Maltose 1-phosphate

The pathway described above: Starch and sucrose metabolism - Methanosarcina horonobensis
KEGG pathway mhor00500
Class: Metabolism > Carbohydrate metabolism

[Related pathways]
- Glycolysis / Gluconeogenesis; Amino sugar and nucleotide sugar metabolism
